PlantSEED subsystem: UDP-glucose and UDP-galactose biosynthesis

Organism: Erythranthe guttata. PlantSEED functional roles with their genes and reactions; genes were assigned by protein similarity to curated Arabidopsis enzymes.

Inorganic pyrophosphatase (EC 3.6.1.1)
  genes: Migut.L01620.1, Migut.E00718.1, Migut.A01064.1, Migut.H02533.1, Migut.J00366.1, Migut.B00508.1
  H2O + PPi => 2 Phosphate + H+
Pyrophosphate-energized proton pump (EC 3.6.1.1)
  genes: Migut.M01833.1, Migut.I00743.1, Migut.K00405.1, Migut.J01188.1, Migut.D01085.1
  H2O + PPi => 2 Phosphate + H+
UTP--glucose-1-phosphate uridylyltransferase (EC 2.7.7.9)
  genes: Migut.B01416.1, Migut.K00740.1
  UTP + H+ + Glucose-1-phosphate <=> PPi + UDP-glucose
UDP-glucose 4-epimerase (EC 5.1.3.2)
  genes: Migut.E01129.1, Migut.A00632.1
  UDP-glucose <=> UDP-galactose
Phosphoglucomutase (EC 5.4.2.2)
  genes: Migut.E00456.1, Migut.F01162.1
  Glucose-1-phosphate <=> alpha-D-Glucose 6-phosphate
Sucrose synthase (EC 2.4.1.13)
  genes: Migut.J00882.1, Migut.K00749.1, Migut.D02053.1, Migut.D00135.1
  UDP-glucose + beta-D-Fructose <=> UDP + H+ + Sucrose

Class: Carbohydrates